A KEGG organism pathway
Organism: Teredinibacter turnerae (Prokaryotes > Bacteria > other Gammaproteobacteria > Teredinibacter)
Derived from the reference map by orthology, which does not show that the pathway is active here.

## Reaction sequence 1
Step 1: Chorismate <=> Isochorismate (R01717, EC 5.4.4.2). Catalysed by isochorismate synthase: dhbC (TERTU_4059); menaquinone-specific isochorismate synthase: menF (TERTU_2729).
Step 2: Isochorismate => 2-Succinyl-5-enolpyruvyl-6-hydroxy-3-cyclohexene-1-carboxylate. Isochorismate + 2-Oxoglutarate <=> 2-Succinyl-5-enolpyruvyl-6-hydroxy-3-cyclohexene-1-carboxylate + CO2 (R08165, EC 2.2.1.9). Catalysed by 2-succinyl-5-enolpyruvyl-6-hydroxy-3-cyclohexene-1-carboxylate synthase: menD (TERTU_2728).
Step 3: 2-Succinyl-5-enolpyruvyl-6-hydroxy-3-cyclohexene-1-carboxylate => (1R,6R)-6-Hydroxy-2-succinylcyclohexa-2,4-diene-1-carboxylate. 2-Succinyl-5-enolpyruvyl-6-hydroxy-3-cyclohexene-1-carboxylate <=> (1R,6R)-6-Hydroxy-2-succinylcyclohexa-2,4-diene-1-carboxylate + Pyruvate (R08166, EC 4.2.99.20). Catalysed by 2-succinyl-6-hydroxy-2,4-cyclohexadiene-1-carboxylate synthase: TERTU_2727.
Step 4: (1R,6R)-6-Hydroxy-2-succinylcyclohexa-2,4-diene-1-carboxylate => 2-Succinylbenzoate. 2-Succinylbenzoate + H2O <=> (1R,6R)-6-Hydroxy-2-succinylcyclohexa-2,4-diene-1-carboxylate (R04031, EC 4.2.1.113). Catalysed by o-succinylbenzoate synthase: menC (TERTU_2725).
Step 5: 2-Succinylbenzoate => 2-Succinylbenzoyl-CoA. ATP + 2-Succinylbenzoate + CoA <=> AMP + Diphosphate + 2-Succinylbenzoyl-CoA (R04030, EC 6.2.1.26). Catalysed by o-succinylbenzoate---CoA ligase: menE (TERTU_2724).
Step 6: 2-Succinylbenzoyl-CoA <=> 1,4-Dihydroxy-2-naphthoyl-CoA. 2-Succinylbenzoyl-CoA <=> 1,4-Dihydroxy-2-naphthoyl-CoA + H2O (R07263, EC 4.1.3.36). Catalysed by naphthoate synthase: menB (TERTU_2726).
Step 7: 1,4-Dihydroxy-2-naphthoyl-CoA => 1,4-Dihydroxy-2-naphthoate. 1,4-Dihydroxy-2-naphthoyl-CoA + H2O <=> 1,4-Dihydroxy-2-naphthoate + CoA (R07262, EC 3.1.2.28). Catalysed by 1,4-dihydroxy-2-naphthoyl-CoA hydrolase: TERTU_2723.
Step 8: 1,4-Dihydroxy-2-naphthoate + all-trans-Polyprenyl diphosphate => Demethylmenaquinol. all-trans-Polyprenyl diphosphate + 1,4-Dihydroxy-2-naphthoate <=> Demethylmenaquinol + Diphosphate + CO2 (R10757, EC 2.5.1.74). Catalysed by 1,4-dihydroxy-2-naphthoate polyprenyltransferase: menA (TERTU_1842).
Step 9: Demethylmenaquinol => Menaquinol. Demethylmenaquinol + S-Adenosyl-L-methionine <=> Menaquinol + S-Adenosyl-L-homocysteine (R09736, EC 2.1.1.163). Catalysed by demethylmenaquinone methyltransferase / 2-methoxy-6-polyprenyl-1,4-benzoquinol methylase: ubiE (TERTU_3595), TERTU_3278.

## Reaction sequence 2
Step 1: Chorismate <=> 4-Hydroxybenzoate. 4-Hydroxybenzoate + Pyruvate <=> Chorismate (R01302, EC 4.1.3.40). Catalysed by chorismate lyase / 3-hydroxybenzoate synthase: TERTU_3279.
Step 2: 4-Hydroxybenzoate + all-trans-Polyprenyl diphosphate => 4-Hydroxy-3-polyprenylbenzoate. all-trans-Polyprenyl diphosphate + 4-Hydroxybenzoate <=> 4-Hydroxy-3-polyprenylbenzoate + Diphosphate (R05000, EC 2.5.1.39). Catalysed by 4-hydroxybenzoate polyprenyltransferase: ubiA (TERTU_4564).
Step 3: 4-Hydroxy-3-polyprenylbenzoate => 2-Polyprenylphenol. 2-Polyprenylphenol + CO2 <=> 4-Hydroxy-3-polyprenylbenzoate (R04985, EC 4.1.1.98). Catalysed by 4-hydroxy-3-polyprenylbenzoate decarboxylase: ubiD (TERTU_0209); flavin prenyltransferase: TERTU_0589.
Step 4: 2-Polyprenylphenol => 2-Polyprenyl-6-hydroxyphenol. 2-Polyprenylphenol + NADPH + H+ + Oxygen <=> 2-Polyprenyl-6-hydroxyphenol + NADP+ + H2O (R08768, EC 1.14.13.240). Catalysed by 2-polyprenylphenol 6-hydroxylase: ubiF (TERTU_0404).
Step 5: 2-Polyprenyl-6-hydroxyphenol => 2-Polyprenyl-6-methoxyphenol. 2-Polyprenyl-6-hydroxyphenol + S-Adenosyl-L-methionine <=> 2-Polyprenyl-6-methoxyphenol + S-Adenosyl-L-homocysteine (R08769, EC 2.1.1.222). Catalysed by 2-polyprenyl-6-hydroxyphenyl methylase / 3-demethylubiquinone-9 3-methyltransferase: ubiG (TERTU_1380).
Step 6: 2-Polyprenyl-6-methoxyphenol => 2-Methoxy-6-all-trans-polyprenyl-1,4-benzoquinol. 2-Polyprenyl-6-methoxyphenol + Oxygen <=> 2-Methoxy-6-all-trans-polyprenyl-1,4-benzoquinol + H2O (R12658, EC 1.14.13.-). Catalysed by 2-octaprenyl-6-methoxyphenol hydroxylase: ubiH (TERTU_0403).
Step 7: 2-Methoxy-6-all-trans-polyprenyl-1,4-benzoquinol => 5-Methoxy-2-methyl-3-(all-trans-polyprenyl)benzene-1,4-diol. S-Adenosyl-L-methionine + 2-Methoxy-6-all-trans-polyprenyl-1,4-benzoquinol <=> S-Adenosyl-L-homocysteine + 5-Methoxy-2-methyl-3-(all-trans-polyprenyl)benzene-1,4-diol (R09737, EC 2.1.1.201). Catalysed by demethylmenaquinone methyltransferase / 2-methoxy-6-polyprenyl-1,4-benzoquinol methylase: ubiE, TERTU_3278.
Step 8: 5-Methoxy-2-methyl-3-(all-trans-polyprenyl)benzene-1,4-diol => 3-Demethylubiquinol. 5-Methoxy-2-methyl-3-(all-trans-polyprenyl)benzene-1,4-diol + Reduced acceptor + Oxygen <=> 3-Demethylubiquinol + Acceptor + H2O (R12067, EC 1.14.99.60). Catalysed by 3-demethoxyubiquinol 3-hydroxylase: TERTU_3123, TERTU_1774.
Step 9: 3-Demethylubiquinol => Ubiquinol. S-Adenosyl-L-methionine + 3-Demethylubiquinol <=> S-Adenosyl-L-homocysteine + Ubiquinol (R12657, EC 2.1.1.64). Catalysed by 2-polyprenyl-6-hydroxyphenyl methylase / 3-demethylubiquinone-9 3-methyltransferase: ubiG.

## Further reactions
  Phylloquinone => Phylloquinol. Phylloquinone + NADH + H+ <=> Phylloquinol + NAD+ (R03816, EC 1.6.5.2). Catalysed by NAD(P)H dehydrogenase (quinone): wrbA (TERTU_3008).
  Links 2-Polyprenyl-3-methyl-6-methoxy-1,4-benzoquinone and 2-Polyprenyl-3-methyl-5-hydroxy-6-methoxy-1,4-benzoquinone. 2-Polyprenyl-3-methyl-6-methoxy-1,4-benzoquinone + Reduced acceptor + Oxygen <=> 2-Polyprenyl-3-methyl-5-hydroxy-6-methoxy-1,4-benzoquinone + Acceptor + H2O (R08775, EC 1.14.13.-). Catalysed by 3-demethoxyubiquinol 3-hydroxylase: TERTU_3123, TERTU_1774.
  Menaquinone => Menaquinol. Menaquinone + H+ + NADH <=> Menaquinol + NAD+ (R02964, EC 1.6.5.2). Catalysed by NAD(P)H dehydrogenase (quinone): wrbA.
  4-Hydroxybenzoyl-CoA => 4-Hydroxybenzoate. 4-Hydroxybenzoyl-CoA + H2O <=> 4-Hydroxybenzoate + CoA (R01301, EC 3.1.2.23). Catalysed by 4-hydroxybenzoyl-CoA thioesterase: ybgC (TERTU_3433).
  2-Polyprenyl-6-methoxyphenol + Oxygen <=> 2-Polyprenyl-6-methoxy-1,4-benzoquinone + H2O (R08773, EC 1.14.13.-). Catalysed by 2-octaprenyl-6-methoxyphenol hydroxylase: ubiH.
  2-Polyprenyl-6-methoxy-1,4-benzoquinone + S-Adenosyl-L-methionine <=> 2-Polyprenyl-3-methyl-6-methoxy-1,4-benzoquinone + S-Adenosyl-L-homocysteine (R08774). Catalysed by demethylmenaquinone methyltransferase / 2-methoxy-6-polyprenyl-1,4-benzoquinol methylase: ubiE, TERTU_3278.

Name of this pathway: Ubiquinone and other terpenoid-quinone biosynthesis - Teredinibacter turnerae
KEGG pathway ttu00130
Class: Metabolism > Metabolism of cofactors and vitamins

## Modules complete in this genome
  Menaquinone biosynthesis, chorismate (+ polyprenyl-PP) => menaquinol (M00116)
  Ubiquinone biosynthesis, prokaryotes, chorismate (+ polyprenyl-PP) => ubiquinol (M00117)
  Ubiquinone biosynthesis, O2-independent, prokaryotes, chorismate (+ polyprenyl-PP) => ubiquinol (M00989)
